Organism: Oryza glaberrima
Source: PlantRegMap (part 3 of 14)

Genes with the motif in their promoter, continued:
EPlOGLG00000027057, EPlOGLG00000027059, EPlOGLG00000027062, EPlOGLG00000027063, EPlOGLG00000027064, EPlOGLG00000027065, EPlOGLG00000027066, EPlOGLG00000027067, EPlOGLG00000027070, EPlOGLG00000027071, EPlOGLG00000027075, EPlOGLG00000027076, EPlOGLG00000027078, EPlOGLG00000027082, EPlOGLG00000027091, EPlOGLG00000027094, EPlOGLG00000027103, EPlOGLG00000027134, EPlOGLG00000027147, EPlOGLG00000027150, EPlOGLG00000027166, EPlOGLG00000027183, EPlOGLG00000027184, EPlOGLG00000027186, EPlOGLG00000027220,
EPlOGLG00000027221, EPlOGLG00000027266, EPlOGLG00000027274, EPlOGLG00000027288, EPlOGLG00000027302, EPlOGLG00000027338, EPlOGLG00000027358, EPlOGLG00000027360, EPlOGLG00000027372, EPlOGLG00000027394, EPlOGLG00000027494, EPlOGLG00000027515, EPlOGLG00000027545, EPlOGLG00000027548, EPlOGLG00000027556, EPlOGLG00000027573, EPlOGLG00000027599, EPlOGLG00000027634, EPlOGLG00000027665, EPlOGLG00000027669, EPlOGLG00000027705, EPlOGLG00000027714, EPlOGLG00000027732, EPlOGLG00000027746, EPlOGLG00000027751,
EPlOGLG00000027752, EPlOGLG00000027755, EPlOGLG00000027770, EPlOGLG00000027776, EPlOGLG00000027780, EPlOGLG00000027781, EPlOGLG00000027800, EPlOGLG00000027885, EPlOGLG00000027891, EPlOGLG00000027915, EPlOGLG00000027929, EPlOGLG00000027954, EPlOGLG00000027971, EPlOGLG00000027977, EPlOGLG00000027979, EPlOGLG00000027988, EPlOGLG00000028002, EPlOGLG00000028013, EPlOGLG00000028022, EPlOGLG00000028051, EPlOGLG00000028090, EPlOGLG00000028101, EPlOGLG00000028111, EPlOGLG00000028119, EPlOGLG00000028124,
EPlOGLG00000028148, EPlOGLG00000028180, EPlOGLG00000028186, EPlOGLG00000028219, EPlOGLG00000028271, EPlOGLG00000028276, EPlOGLG00000028294, EPlOGLG00000028295, EPlOGLG00000028322, EPlOGLG00000028334, EPlOGLG00000028341, EPlOGLG00000028351, EPlOGLG00000028355, EPlOGLG00000028370, EPlOGLG00000028374, EPlOGLG00000028377, EPlOGLG00000028399, EPlOGLG00000028409, EPlOGLG00000028423, EPlOGLG00000028439, EPlOGLG00000028442, EPlOGLG00000028452, EPlOGLG00000028475, EPlOGLG00000028482, EPlOGLG00000028503,
EPlOGLG00000028563, EPlOGLG00000028566, EPlOGLG00000028607, EPlOGLG00000028608, EPlOGLG00000028624, EPlOGLG00000028630, EPlOGLG00000028632, EPlOGLG00000028637, EPlOGLG00000028642, EPlOGLG00000028644, EPlOGLG00000028645, EPlOGLG00000028647, EPlOGLG00000028650, EPlOGLG00000028652, EPlOGLG00000028653, EPlOGLG00000028655, EPlOGLG00000028678, EPlOGLG00000028684, EPlOGLG00000028722, EPlOGLG00000028729, EPlOGLG00000028736, EPlOGLG00000028740, EPlOGLG00000028767, EPlOGLG00000028789, EPlOGLG00000028797,
EPlOGLG00000028801, EPlOGLG00000028803, EPlOGLG00000028843, EPlOGLG00000028847, EPlOGLG00000028856, EPlOGLG00000028873, EPlOGLG00000028880, EPlOGLG00000028889, EPlOGLG00000028891, EPlOGLG00000028898, EPlOGLG00000028900, EPlOGLG00000028905, EPlOGLG00000028909, EPlOGLG00000028921, EPlOGLG00000028929, EPlOGLG00000028953, EPlOGLG00000028973, EPlOGLG00000028979, EPlOGLG00000028987, EPlOGLG00000028989, EPlOGLG00000029087, EPlOGLG00000029130, EPlOGLG00000029163, EPlOGLG00000029179, EPlOGLG00000029188,
EPlOGLG00000029193, EPlOGLG00000029206, EPlOGLG00000029221, EPlOGLG00000029225, EPlOGLG00000029262, EPlOGLG00000029267, EPlOGLG00000029276, EPlOGLG00000029286, EPlOGLG00000029288, EPlOGLG00000029293, EPlOGLG00000029297, EPlOGLG00000029327, EPlOGLG00000029333, EPlOGLG00000029335, EPlOGLG00000029336, EPlOGLG00000029337, EPlOGLG00000029343, EPlOGLG00000029361, EPlOGLG00000029386, EPlOGLG00000029387, EPlOGLG00000029389, EPlOGLG00000029391, EPlOGLG00000029394, EPlOGLG00000029400, EPlOGLG00000029416,
EPlOGLG00000029418, EPlOGLG00000029419, EPlOGLG00000029423, EPlOGLG00000029424, EPlOGLG00000029425, EPlOGLG00000029426, EPlOGLG00000029427, EPlOGLG00000029428, EPlOGLG00000029429, EPlOGLG00000029430, EPlOGLG00000029432, EPlOGLG00000029435, EPlOGLG00000029438, EPlOGLG00000029441, EPlOGLG00000029450, EPlOGLG00000029460, EPlOGLG00000029461, EPlOGLG00000029465, EPlOGLG00000029472, EPlOGLG00000029473, EPlOGLG00000029475, EPlOGLG00000029488, EPlOGLG00000029503, EPlOGLG00000029511, EPlOGLG00000029513,
EPlOGLG00000029517, EPlOGLG00000029539, EPlOGLG00000029541, EPlOGLG00000029550, EPlOGLG00000029551, EPlOGLG00000029553, EPlOGLG00000029556, EPlOGLG00000029570, EPlOGLG00000029579, EPlOGLG00000029580, EPlOGLG00000029582, EPlOGLG00000029588, EPlOGLG00000029591, EPlOGLG00000029616, EPlOGLG00000029617, EPlOGLG00000029620, EPlOGLG00000029622, EPlOGLG00000029623, EPlOGLG00000029624, EPlOGLG00000029632, EPlOGLG00000029633, EPlOGLG00000029641, EPlOGLG00000029648, EPlOGLG00000029652, EPlOGLG00000029673,
EPlOGLG00000029675, EPlOGLG00000029681, EPlOGLG00000029684, EPlOGLG00000029700, EPlOGLG00000029701, EPlOGLG00000029704, EPlOGLG00000029730, EPlOGLG00000029731, EPlOGLG00000029738, EPlOGLG00000029740, EPlOGLG00000029750, EPlOGLG00000029753, EPlOGLG00000029757, EPlOGLG00000029759, EPlOGLG00000029760, EPlOGLG00000029762, EPlOGLG00000029763, EPlOGLG00000029764, EPlOGLG00000029767, EPlOGLG00000029769, EPlOGLG00000029774, EPlOGLG00000029778, EPlOGLG00000029784, EPlOGLG00000029786, EPlOGLG00000029800,
EPlOGLG00000029801, EPlOGLG00000029802, EPlOGLG00000029812, EPlOGLG00000029813, EPlOGLG00000029814, EPlOGLG00000029825, EPlOGLG00000029832, EPlOGLG00000029843, EPlOGLG00000029856, EPlOGLG00000029857, EPlOGLG00000029866, EPlOGLG00000029876, EPlOGLG00000029895, EPlOGLG00000029911, EPlOGLG00000029912, EPlOGLG00000029913, EPlOGLG00000029915, EPlOGLG00000029923, EPlOGLG00000029926, EPlOGLG00000029933, EPlOGLG00000029935, EPlOGLG00000029939, EPlOGLG00000029940, EPlOGLG00000029960, EPlOGLG00000029961,
EPlOGLG00000029965, EPlOGLG00000029974, EPlOGLG00000029981, EPlOGLG00000029987, EPlOGLG00000030019, EPlOGLG00000030028, EPlOGLG00000030039, EPlOGLG00000030042, EPlOGLG00000030050, EPlOGLG00000030051, EPlOGLG00000030054, EPlOGLG00000030068, EPlOGLG00000030083, EPlOGLG00000030084, EPlOGLG00000030085, EPlOGLG00000030087, EPlOGLG00000030099, EPlOGLG00000030105, EPlOGLG00000030119, EPlOGLG00000030120, EPlOGLG00000030133, EPlOGLG00000030152, EPlOGLG00000030153, EPlOGLG00000030162, EPlOGLG00000030175,
EPlOGLG00000030176, EPlOGLG00000030185, EPlOGLG00000030186, EPlOGLG00000030194, EPlOGLG00000030195, EPlOGLG00000030203, EPlOGLG00000030215, EPlOGLG00000030223, EPlOGLG00000030231, EPlOGLG00000030232, EPlOGLG00000030236, EPlOGLG00000030238, EPlOGLG00000030249, EPlOGLG00000030250, EPlOGLG00000030256, EPlOGLG00000030280, EPlOGLG00000030291, EPlOGLG00000030311, EPlOGLG00000030333, EPlOGLG00000030339, EPlOGLG00000030375, EPlOGLG00000030381, EPlOGLG00000030388, EPlOGLG00000030391, EPlOGLG00000030411,
EPlOGLG00000030427, EPlOGLG00000030430, EPlOGLG00000030437, EPlOGLG00000030440, EPlOGLG00000030441, EPlOGLG00000030443, EPlOGLG00000030445, EPlOGLG00000030452, EPlOGLG00000030453, EPlOGLG00000030454, EPlOGLG00000030456, EPlOGLG00000030473, EPlOGLG00000030478, EPlOGLG00000030518, EPlOGLG00000030524, EPlOGLG00000030527, EPlOGLG00000030540, EPlOGLG00000030545, EPlOGLG00000030584, EPlOGLG00000030586, EPlOGLG00000030614, EPlOGLG00000030620, EPlOGLG00000030622, EPlOGLG00000030625, EPlOGLG00000030629,
EPlOGLG00000030637, EPlOGLG00000030644, EPlOGLG00000030651, EPlOGLG00000030677, EPlOGLG00000030722, EPlOGLG00000030723, EPlOGLG00000030724, EPlOGLG00000030726, EPlOGLG00000030729, EPlOGLG00000030743, EPlOGLG00000030747, EPlOGLG00000030750, EPlOGLG00000030770, EPlOGLG00000030777, EPlOGLG00000030791, EPlOGLG00000030793, EPlOGLG00000030799, EPlOGLG00000030806, EPlOGLG00000030811, EPlOGLG00000030818, EPlOGLG00000030819, EPlOGLG00000030823, EPlOGLG00000030834, EPlOGLG00000030843, EPlOGLG00000030857,
EPlOGLG00000030895, EPlOGLG00000030931, EPlOGLG00000030994, EPlOGLG00000030995, EPlOGLG00000031006, EPlOGLG00000031021, EPlOGLG00000031029, EPlOGLG00000031033, EPlOGLG00000031053, EPlOGLG00000031062, EPlOGLG00000031077, EPlOGLG00000031079, EPlOGLG00000031104, EPlOGLG00000031125, EPlOGLG00000031135, EPlOGLG00000031141, EPlOGLG00000031150, EPlOGLG00000031229, EPlOGLG00000031233, EPlOGLG00000031237, EPlOGLG00000031275, EPlOGLG00000031310, EPlOGLG00000031339, EPlOGLG00000031342, EPlOGLG00000031345,
EPlOGLG00000031346, EPlOGLG00000031350, EPlOGLG00000031357, EPlOGLG00000031370, EPlOGLG00000031371, EPlOGLG00000031378, EPlOGLG00000031381, EPlOGLG00000031386, EPlOGLG00000031392, EPlOGLG00000031396, EPlOGLG00000031397, EPlOGLG00000031404, EPlOGLG00000031408, EPlOGLG00000031411, EPlOGLG00000031412, EPlOGLG00000031416, EPlOGLG00000031421, EPlOGLG00000031424, EPlOGLG00000031430, EPlOGLG00000031443, EPlOGLG00000031447, EPlOGLG00000031449, EPlOGLG00000031450, EPlOGLG00000031452, EPlOGLG00000031454,
EPlOGLG00000031455, EPlOGLG00000031460, EPlOGLG00000031465, EPlOGLG00000031467, EPlOGLG00000031471, EPlOGLG00000031474, EPlOGLG00000031476, EPlOGLG00000031481, EPlOGLG00000031482, EPlOGLG00000031484, EPlOGLG00000031486, EPlOGLG00000031495, EPlOGLG00000031507, EPlOGLG00000031512, EPlOGLG00000031519, EPlOGLG00000031522, EPlOGLG00000031528, EPlOGLG00000031533, EPlOGLG00000031534, EPlOGLG00000031546, EPlOGLG00000031549, EPlOGLG00000031550, EPlOGLG00000031551, EPlOGLG00000031569, EPlOGLG00000031572,
EPlOGLG00000031574, EPlOGLG00000031576, EPlOGLG00000031580, EPlOGLG00000031582, EPlOGLG00000031583, EPlOGLG00000031586, EPlOGLG00000031587, EPlOGLG00000031590, EPlOGLG00000031610, EPlOGLG00000031641, EPlOGLG00000031653, EPlOGLG00000031662, EPlOGLG00000031669, EPlOGLG00000031673, EPlOGLG00000031676, EPlOGLG00000031678, EPlOGLG00000031679, EPlOGLG00000031682, EPlOGLG00000031684, EPlOGLG00000031686, EPlOGLG00000031687, EPlOGLG00000031688, EPlOGLG00000031692, EPlOGLG00000031693, EPlOGLG00000031696,
EPlOGLG00000031703, EPlOGLG00000031704, EPlOGLG00000031706, EPlOGLG00000031709, EPlOGLG00000031713, EPlOGLG00000031715, EPlOGLG00000031716, EPlOGLG00000031723, EPlOGLG00000031725, EPlOGLG00000031726, EPlOGLG00000031728, EPlOGLG00000031736, EPlOGLG00000031741, EPlOGLG00000031742, EPlOGLG00000031743, EPlOGLG00000031749, EPlOGLG00000031753, EPlOGLG00000031762, EPlOGLG00000031770, EPlOGLG00000031773, EPlOGLG00000031774, EPlOGLG00000031775, EPlOGLG00000031776, EPlOGLG00000031778, EPlOGLG00000031780,
EPlOGLG00000031793, EPlOGLG00000031802, EPlOGLG00000031809, EPlOGLG00000031812, EPlOGLG00000031818, EPlOGLG00000031819, EPlOGLG00000031831, EPlOGLG00000031835, EPlOGLG00000031836, EPlOGLG00000031837, EPlOGLG00000031839, EPlOGLG00000031840, EPlOGLG00000031841, EPlOGLG00000031843, EPlOGLG00000031845, EPlOGLG00000031849, EPlOGLG00000031850, EPlOGLG00000031852, EPlOGLG00000031890, EPlOGLG00000031905, EPlOGLG00000031913, EPlOGLG00000031914, EPlOGLG00000031945, EPlOGLG00000031948, EPlOGLG00000032032,
EPlOGLG00000032048, EPlOGLG00000032049, EPlOGLG00000032060, EPlOGLG00000032081, EPlOGLG00000032093, EPlOGLG00000032105, EPlOGLG00000032121, EPlOGLG00000032126, EPlOGLG00000032141, EPlOGLG00000032152, EPlOGLG00000032154, EPlOGLG00000032155, EPlOGLG00000032161, EPlOGLG00000032167, EPlOGLG00000032170, EPlOGLG00000032180, EPlOGLG00000032185, EPlOGLG00000032199, EPlOGLG00000032201, EPlOGLG00000032202, EPlOGLG00000032204, EPlOGLG00000032205, EPlOGLG00000032206, EPlOGLG00000032207, EPlOGLG00000032209,
EPlOGLG00000032210, EPlOGLG00000032211, EPlOGLG00000032212, EPlOGLG00000032213, EPlOGLG00000032214, EPlOGLG00000032215, EPlOGLG00000032216, EPlOGLG00000032217, EPlOGLG00000032218, EPlOGLG00000032219, EPlOGLG00000032220, EPlOGLG00000032221, EPlOGLG00000032222, EPlOGLG00000032223, EPlOGLG00000032225, EPlOGLG00000032226, EPlOGLG00000032227, EPlOGLG00000032228, EPlOGLG00000032229, EPlOGLG00000032232, EPlOGLG00000032234, EPlOGLG00000032236, EPlOGLG00000032237, EPlOGLG00000032238, EPlOGLG00000032239,
EPlOGLG00000032240, EPlOGLG00000032243, EPlOGLG00000032245, EPlOGLG00000032246, EPlOGLG00000032247, EPlOGLG00000032249, EPlOGLG00000032252, EPlOGLG00000032254, EPlOGLG00000032260, EPlOGLG00000032262, EPlOGLG00000032264, EPlOGLG00000032265, EPlOGLG00000032268, EPlOGLG00000032271, EPlOGLG00000032273, EPlOGLG00000032274, EPlOGLG00000032278, EPlOGLG00000032279, EPlOGLG00000032283, EPlOGLG00000032284, EPlOGLG00000032285, EPlOGLG00000032289, EPlOGLG00000032291, EPlOGLG00000032294, EPlOGLG00000032297,
EPlOGLG00000032301, EPlOGLG00000032302, EPlOGLG00000032304, EPlOGLG00000032305, EPlOGLG00000032306, EPlOGLG00000032308, EPlOGLG00000032309, EPlOGLG00000032311, EPlOGLG00000032314, EPlOGLG00000032315, EPlOGLG00000032316, EPlOGLG00000032317, EPlOGLG00000032319, EPlOGLG00000032320, EPlOGLG00000032322, EPlOGLG00000032324, EPlOGLG00000032329, EPlOGLG00000032332, EPlOGLG00000032334, EPlOGLG00000032337, EPlOGLG00000032338, EPlOGLG00000032343, EPlOGLG00000032348, EPlOGLG00000032350, EPlOGLG00000032368,
EPlOGLG00000032373, EPlOGLG00000032375, EPlOGLG00000032381, EPlOGLG00000032390, EPlOGLG00000032396, EPlOGLG00000032402, EPlOGLG00000032477, EPlOGLG00000032484, EPlOGLG00000032485, EPlOGLG00000032510, EPlOGLG00000032543, EPlOGLG00000032544, EPlOGLG00000032548, EPlOGLG00000032549, EPlOGLG00000032552, EPlOGLG00000032560, EPlOGLG00000032577, EPlOGLG00000032589, EPlOGLG00000032598, EPlOGLG00000032622, EPlOGLG00000032633, EPlOGLG00000032637, EPlOGLG00000032643, EPlOGLG00000032650, EPlOGLG00000032651,
EPlOGLG00000032652, EPlOGLG00000032657, EPlOGLG00000032658, EPlOGLG00000032662, EPlOGLG00000032663, EPlOGLG00000032665, EPlOGLG00000032666, EPlOGLG00000032669, EPlOGLG00000032673, EPlOGLG00000032680, EPlOGLG00000032682, EPlOGLG00000032686, EPlOGLG00000032695, EPlOGLG00000032698, EPlOGLG00000032701, EPlOGLG00000032705, EPlOGLG00000032709, EPlOGLG00000032717, EPlOGLG00000032718, EPlOGLG00000032721, EPlOGLG00000032723, EPlOGLG00000032725, EPlOGLG00000032733, EPlOGLG00000032740, EPlOGLG00000032744,
EPlOGLG00000032748, EPlOGLG00000032758, EPlOGLG00000032764, EPlOGLG00000032767, EPlOGLG00000032770, EPlOGLG00000032773, EPlOGLG00000032776, EPlOGLG00000032779, EPlOGLG00000032785, EPlOGLG00000032797, EPlOGLG00000032798, EPlOGLG00000032808, EPlOGLG00000032814, EPlOGLG00000032851, EPlOGLG00000032940, EPlOGLG00000032942, EPlOGLG00000032943, EPlOGLG00000032966, EPlOGLG00000032977, EPlOGLG00000032987, EPlOGLG00000032989, EPlOGLG00000033010, EPlOGLG00000033020, EPlOGLG00000033047, EPlOGLG00000033048,
EPlOGLG00000033055, EPlOGLG00000033063, EPlOGLG00000033067, EPlOGLG00000033086, EPlOGLG00000033094, EPlOGLG00000033097, EPlOGLG00000033111, EPlOGLG00000033117, EPlOGLG00000033134, EPlOGLG00000033137, EPlOGLG00000033151, EPlOGLG00000033156, EPlOGLG00000033172, EPlOGLG00000033187, EPlOGLG00000033198, EPlOGLG00000033199, EPlOGLG00000033215, EPlOGLG00000033226, EPlOGLG00000033232, EPlOGLG00000033254, EPlOGLG00000033256, EPlOGLG00000033271, EPlOGLG00000033285, EPlOGLG00000033307, EPlOGLG00000033366,
EPlOGLG00000033369, EPlOGLG00000033375, EPlOGLG00000033377, EPlOGLG00000033378, EPlOGLG00000033379, EPlOGLG00000033381, EPlOGLG00000033382, EPlOGLG00000033393, EPlOGLG00000033396, EPlOGLG00000033397, EPlOGLG00000033410, EPlOGLG00000033418, EPlOGLG00000033422, EPlOGLG00000033425, EPlOGLG00000033431, EPlOGLG00000033432, EPlOGLG00000033433, EPlOGLG00000033436, EPlOGLG00000033439, EPlOGLG00000033448, EPlOGLG00000033449, EPlOGLG00000033450, EPlOGLG00000033452, EPlOGLG00000033454, EPlOGLG00000033456,
EPlOGLG00000033462, EPlOGLG00000033468, EPlOGLG00000033469, EPlOGLG00000033475, EPlOGLG00000033479, EPlOGLG00000033481, EPlOGLG00000033486, EPlOGLG00000033521, EPlOGLG00000033526, EPlOGLG00000033527, EPlOGLG00000033529, EPlOGLG00000033537, EPlOGLG00000033539, EPlOGLG00000033541, EPlOGLG00000033546, EPlOGLG00000033549, EPlOGLG00000033565, EPlOGLG00000033566, EPlOGLG00000033571, EPlOGLG00000033572, EPlOGLG00000033575, EPlOGLG00000033577, EPlOGLG00000033578, EPlOGLG00000033579, EPlOGLG00000033583,
EPlOGLG00000033585, EPlOGLG00000033586, EPlOGLG00000033588, EPlOGLG00000033590, EPlOGLG00000033591, EPlOGLG00000033594, EPlOGLG00000033595, EPlOGLG00000033597, EPlOGLG00000033598, EPlOGLG00000033604, EPlOGLG00000033606, EPlOGLG00000033612, EPlOGLG00000033614, EPlOGLG00000033615, EPlOGLG00000033616, EPlOGLG00000033620, EPlOGLG00000033623, EPlOGLG00000033626, EPlOGLG00000033629, EPlOGLG00000033631, EPlOGLG00000033632, EPlOGLG00000033633, EPlOGLG00000033639, EPlOGLG00000033642, EPlOGLG00000033653,
EPlOGLG00000033654, EPlOGLG00000033655, EPlOGLG00000033656, EPlOGLG00000033657, EPlOGLG00000033659, EPlOGLG00000033661, EPlOGLG00000033664, EPlOGLG00000033677, EPlOGLG00000033678, EPlOGLG00000033686, EPlOGLG00000033690, EPlOGLG00000033696, EPlOGLG00000033707, EPlOGLG00000033710, EPlOGLG00000033712, EPlOGLG00000033714, EPlOGLG00000033718, EPlOGLG00000033719, EPlOGLG00000033721, EPlOGLG00000033737, EPlOGLG00000033741, EPlOGLG00000033743, EPlOGLG00000033755, EPlOGLG00000033760, EPlOGLG00000033765,
EPlOGLG00000033768, EPlOGLG00000033771, EPlOGLG00000033774, EPlOGLG00000033776, EPlOGLG00000033778, EPlOGLG00000033779, EPlOGLG00000033780, EPlOGLG00000033781, EPlOGLG00000033783, EPlOGLG00000033784, EPlOGLG00000033785, EPlOGLG00000033787, EPlOGLG00000033789, EPlOGLG00000033797, EPlOGLG00000033799, EPlOGLG00000033807, EPlOGLG00000033810, EPlOGLG00000033818, EPlOGLG00000033821, EPlOGLG00000033825, EPlOGLG00000033827, EPlOGLG00000033830, EPlOGLG00000033831, EPlOGLG00000033835, EPlOGLG00000033840,
EPlOGLG00000033844, EPlOGLG00000033845, EPlOGLG00000033846, EPlOGLG00000033851, EPlOGLG00000033856, EPlOGLG00000033860, EPlOGLG00000033866, EPlOGLG00000033876, EPlOGLG00000033880, EPlOGLG00000033881, EPlOGLG00000033885, EPlOGLG00000033886, EPlOGLG00000033887, EPlOGLG00000033895, EPlOGLG00000033896, EPlOGLG00000033902, EPlOGLG00000033905, EPlOGLG00000033906, EPlOGLG00000033908, EPlOGLG00000033915, EPlOGLG00000033916, EPlOGLG00000033921, EPlOGLG00000033925, EPlOGLG00000033927, EPlOGLG00000033928,
EPlOGLG00000033932, EPlOGLG00000033935, EPlOGLG00000033936, EPlOGLG00000033943, EPlOGLG00000033944, EPlOGLG00000033945, EPlOGLG00000033948, EPlOGLG00000033950, EPlOGLG00000033951, EPlOGLG00000033953, EPlOGLG00000033956, EPlOGLG00000033961, EPlOGLG00000033962, EPlOGLG00000033967, EPlOGLG00000033972, EPlOGLG00000033974, EPlOGLG00000033977, EPlOGLG00000033979, EPlOGLG00000033982, EPlOGLG00000033987, EPlOGLG00000033995, EPlOGLG00000033996, EPlOGLG00000034003, EPlOGLG00000034012, EPlOGLG00000034015,
EPlOGLG00000034017, EPlOGLG00000034018, EPlOGLG00000034021, EPlOGLG00000034022, EPlOGLG00000034023, EPlOGLG00000034026, EPlOGLG00000034030, EPlOGLG00000034034, EPlOGLG00000034039, EPlOGLG00000034040, EPlOGLG00000034041, EPlOGLG00000034042, EPlOGLG00000034046, EPlOGLG00000034047, EPlOGLG00000034051, EPlOGLG00000034056, EPlOGLG00000034058, EPlOGLG00000034059, EPlOGLG00000034060, EPlOGLG00000034061, EPlOGLG00000034062, EPlOGLG00000034063, EPlOGLG00000034065, EPlOGLG00000034066, EPlOGLG00000034067,
EPlOGLG00000034068, EPlOGLG00000034071, EPlOGLG00000034072, EPlOGLG00000034076, EPlOGLG00000034077, EPlOGLG00000034078, EPlOGLG00000034079, EPlOGLG00000034080, EPlOGLG00000034083, EPlOGLG00000034089, EPlOGLG00000034092, EPlOGLG00000034093, EPlOGLG00000034094, EPlOGLG00000034096, EPlOGLG00000034099, EPlOGLG00000034100, EPlOGLG00000034111, EPlOGLG00000034116, EPlOGLG00000034123, EPlOGLG00000034129, EPlOGLG00000034134, EPlOGLG00000034137, EPlOGLG00000034139, EPlOGLG00000034141, EPlOGLG00000034143,
EPlOGLG00000034145, EPlOGLG00000034150, EPlOGLG00000034158, EPlOGLG00000034163, EPlOGLG00000034169, EPlOGLG00000034171, EPlOGLG00000034176, EPlOGLG00000034178, EPlOGLG00000034179, EPlOGLG00000034184, EPlOGLG00000034190, EPlOGLG00000034191, EPlOGLG00000034195, EPlOGLG00000034206, EPlOGLG00000034217, EPlOGLG00000034220, EPlOGLG00000034221, EPlOGLG00000034234, EPlOGLG00000034238, EPlOGLG00000034239, EPlOGLG00000034240, EPlOGLG00000034243, EPlOGLG00000034251, EPlOGLG00000034252, EPlOGLG00000034255,
EPlOGLG00000034261, EPlOGLG00000034264, EPlOGLG00000034269, EPlOGLG00000034272, EPlOGLG00000034274, EPlOGLG00000034275, EPlOGLG00000034278, EPlOGLG00000034279, EPlOGLG00000034280, EPlOGLG00000034282, EPlOGLG00000034284, EPlOGLG00000034286, EPlOGLG00000034293, EPlOGLG00000034294, EPlOGLG00000034297, EPlOGLG00000034298, EPlOGLG00000034305, EPlOGLG00000034309, EPlOGLG00000034310, EPlOGLG00000034313, EPlOGLG00000034320, EPlOGLG00000034326, EPlOGLG00000034327, EPlOGLG00000034328, EPlOGLG00000034337,
EPlOGLG00000034339, EPlOGLG00000034340, EPlOGLG00000034342, EPlOGLG00000034343, EPlOGLG00000034346, EPlOGLG00000034355, EPlOGLG00000034357, EPlOGLG00000034358, EPlOGLG00000034360, EPlOGLG00000034362, EPlOGLG00000034371, EPlOGLG00000034379, EPlOGLG00000034387, EPlOGLG00000034394, EPlOGLG00000034398, EPlOGLG00000034401, EPlOGLG00000034402, EPlOGLG00000034403, EPlOGLG00000034405, EPlOGLG00000034406, EPlOGLG00000034407, EPlOGLG00000034408, EPlOGLG00000034413, EPlOGLG00000034423, EPlOGLG00000034424,
EPlOGLG00000034427, EPlOGLG00000034428, EPlOGLG00000034429, EPlOGLG00000034431, EPlOGLG00000034432, EPlOGLG00000034436, EPlOGLG00000034438, EPlOGLG00000034442, EPlOGLG00000034444, EPlOGLG00000034445, EPlOGLG00000034450, EPlOGLG00000034453, EPlOGLG00000034458, EPlOGLG00000034462, EPlOGLG00000034463, EPlOGLG00000034464, EPlOGLG00000034468, EPlOGLG00000034469, EPlOGLG00000034471, EPlOGLG00000034472, EPlOGLG00000034473, EPlOGLG00000034475, EPlOGLG00000034485, EPlOGLG00000034486, EPlOGLG00000034490,
EPlOGLG00000034492, EPlOGLG00000034495, EPlOGLG00000034498, EPlOGLG00000034502, EPlOGLG00000034503, EPlOGLG00000034513, EPlOGLG00000034515, EPlOGLG00000034519, EPlOGLG00000034520, EPlOGLG00000034522, EPlOGLG00000034524, EPlOGLG00000034526, EPlOGLG00000034528, EPlOGLG00000034529, EPlOGLG00000034532, EPlOGLG00000034542, EPlOGLG00000034544, EPlOGLG00000034550, EPlOGLG00000034558, EPlOGLG00000034559, EPlOGLG00000034560, EPlOGLG00000034561, EPlOGLG00000034562, EPlOGLG00000034563, EPlOGLG00000034565,
EPlOGLG00000034567, EPlOGLG00000034569, EPlOGLG00000034570, EPlOGLG00000034572, EPlOGLG00000034573, EPlOGLG00000034580, EPlOGLG00000034581, EPlOGLG00000034582, EPlOGLG00000034587, EPlOGLG00000034592, EPlOGLG00000034593, EPlOGLG00000034597, EPlOGLG00000034599, EPlOGLG00000034611, EPlOGLG00000034614, EPlOGLG00000034633, EPlOGLG00000034636, EPlOGLG00000034638, EPlOGLG00000034670, EPlOGLG00000034683, EPlOGLG00000034687, EPlOGLG00000034691, EPlOGLG00000034697, EPlOGLG00000034702, EPlOGLG00000034707,
EPlOGLG00000034756, EPlOGLG00000034785, EPlOGLG00000034788, EPlOGLG00000034796, EPlOGLG00000034812, EPlOGLG00000034835, EPlOGLG00000034838, EPlOGLG00000034839, EPlOGLG00000034860, EPlOGLG00000034862, EPlOGLG00000034881, EPlOGLG00000034901, EPlOGLG00000034911, EPlOGLG00000034915, EPlOGLG00000034918, EPlOGLG00000034919, EPlOGLG00000034939, EPlOGLG00000034974, EPlOGLG00000034975, EPlOGLG00000034978, EPlOGLG00000034996, EPlOGLG00000035015, EPlOGLG00000035016, EPlOGLG00000035017, EPlOGLG00000035024,
EPlOGLG00000035028, EPlOGLG00000035037, EPlOGLG00000035048, EPlOGLG00000035052, EPlOGLG00000035056, EPlOGLG00000035063, EPlOGLG00000035079, EPlOGLG00000035088, EPlOGLG00000035137, EPlOGLG00000035146, EPlOGLG00000035181, EPlOGLG00000035197, EPlOGLG00000035202, EPlOGLG00000035203, EPlOGLG00000035232, EPlOGLG00000035250, EPlOGLG00000035257, EPlOGLG00000035258, EPlOGLG00000035264, EPlOGLG00000035266, EPlOGLG00000035286, EPlOGLG00000035305, EPlOGLG00000035315, EPlOGLG00000035316, EPlOGLG00000035340,
EPlOGLG00000035343, EPlOGLG00000035352, EPlOGLG00000035355, EPlOGLG00000035376, EPlOGLG00000035423, EPlOGLG00000035434, EPlOGLG00000035458, EPlOGLG00000035463, EPlOGLG00000035467, EPlOGLG00000035470, EPlOGLG00000035472, EPlOGLG00000035473, EPlOGLG00000035474, EPlOGLG00000035477, EPlOGLG00000035484, EPlOGLG00000035491, EPlOGLG00000035498, EPlOGLG00000035499, EPlOGLG00000035501, EPlOGLG00000035506, EPlOGLG00000035507, EPlOGLG00000035519, EPlOGLG00000035521, EPlOGLG00000035530, EPlOGLG00000035549,
EPlOGLG00000035551, EPlOGLG00000035556, EPlOGLG00000035559, EPlOGLG00000035575, EPlOGLG00000035585, EPlOGLG00000035586, EPlOGLG00000035590, EPlOGLG00000035599, EPlOGLG00000035609, EPlOGLG00000035612, EPlOGLG00000035613, EPlOGLG00000035614, EPlOGLG00000035617, EPlOGLG00000035625, EPlOGLG00000035629, EPlOGLG00000035643, EPlOGLG00000035647, EPlOGLG00000035651, EPlOGLG00000035686, EPlOGLG00000035690, EPlOGLG00000035691, EPlOGLG00000035707, EPlOGLG00000035719, EPlOGLG00000035731, EPlOGLG00000035748,
EPlOGLG00000035773, EPlOGLG00000035795, EPlOGLG00000035808, EPlOGLG00000035814, EPlOGLG00000035817, EPlOGLG00000035826, EPlOGLG00000035832, EPlOGLG00000035837, EPlOGLG00000035838, EPlOGLG00000035842, EPlOGLG00000035844, EPlOGLG00000035845, EPlOGLG00000035846, EPlOGLG00000035848, EPlOGLG00000035849, EPlOGLG00000035850, EPlOGLG00000035860, EPlOGLG00000035863, EPlOGLG00000035865, EPlOGLG00000035867, EPlOGLG00000035869, EPlOGLG00000035873, EPlOGLG00000035876, EPlOGLG00000035880, EPlOGLG00000035881,
EPlOGLG00000035884, EPlOGLG00000035887, EPlOGLG00000035889, EPlOGLG00000035892, EPlOGLG00000035893, EPlOGLG00000035895, EPlOGLG00000035915, EPlOGLG00000035917, EPlOGLG00000035921, EPlOGLG00000035928, EPlOGLG00000035935, EPlOGLG00000035937, EPlOGLG00000035938, EPlOGLG00000035950, EPlOGLG00000035951, EPlOGLG00000035970, EPlOGLG00000035980, EPlOGLG00000035988, EPlOGLG00000036003, EPlOGLG00000036005, EPlOGLG00000036008, EPlOGLG00000036011, EPlOGLG00000036031, EPlOGLG00000036043, EPlOGLG00000036053,
EPlOGLG00000036057, EPlOGLG00000036064, EPlOGLG00000036068, EPlOGLG00000036073, EPlOGLG00000036074, EPlOGLG00000036075, EPlOGLG00000036107, EPlOGLG00000036119, EPlOGLG00000036123, EPlOGLG00000036140, EPlOGLG00000036141, EPlOGLG00000036142, EPlOGLG00000036143, EPlOGLG00000036144, EPlOGLG00000036146, EPlOGLG00000036147, EPlOGLG00000036148, EPlOGLG00000036149, EPlOGLG00000036150, EPlOGLG00000036151, EPlOGLG00000036152, EPlOGLG00000036153, EPlOGLG00000036156, EPlOGLG00000036158, EPlOGLG00000036159,
EPlOGLG00000036160, EPlOGLG00000036171, EPlOGLG00000036173, EPlOGLG00000036174, EPlOGLG00000036209, EPlOGLG00000036225, EPlOGLG00000036237, EPlOGLG00000036247, EPlOGLG00000036268, EPlOGLG00000036294, EPlOGLG00000036296, EPlOGLG00000036310, EPlOGLG00000036328, EPlOGLG00000036343, EPlOGLG00000036349, EPlOGLG00000036353, EPlOGLG00000036359, EPlOGLG00000036371, EPlOGLG00000036386, EPlOGLG00000036396, EPlOGLG00000036412, EPlOGLG00000036414, EPlOGLG00000036415, EPlOGLG00000036421, EPlOGLG00000036426,
EPlOGLG00000036429, EPlOGLG00000036430, EPlOGLG00000036454, EPlOGLG00000036462, EPlOGLG00000036468, EPlOGLG00000036470, EPlOGLG00000036474, EPlOGLG00000036475, EPlOGLG00000036476, EPlOGLG00000036536, EPlOGLG00000036537, EPlOGLG00000036560, EPlOGLG00000036561, EPlOGLG00000036570, EPlOGLG00000036573, EPlOGLG00000036645, EPlOGLG00000036698, EPlOGLG00000036699, EPlOGLG00000036705, EPlOGLG00000036708, EPlOGLG00000036717, EPlOGLG00000036753, EPlOGLG00000036769, EPlOGLG00000036776, EPlOGLG00000036793,
EPlOGLG00000036794, EPlOGLG00000036809, EPlOGLG00000036817, EPlOGLG00000036824, EPlOGLG00000036835, EPlOGLG00000036872, EPlOGLG00000036887, EPlOGLG00000036892, EPlOGLG00000036893, EPlOGLG00000036899, EPlOGLG00000036915, EPlOGLG00000036935, EPlOGLG00000036947, EPlOGLG00000036949, EPlOGLG00000036975, EPlOGLG00000036978, EPlOGLG00000037005, EPlOGLG00000037088, EPlOGLG00000037091, EPlOGLG00000037103, EPlOGLG00000037132, EPlOGLG00000037134, EPlOGLG00000037147, EPlOGLG00000037163, EPlOGLG00000037171

Regulon: ORGLA02G0302700 targets
